Aminobenzoate degradation - Anoxybacter fermentans
KEGG pathway aft00627
Organism: Anoxybacter fermentans (Prokaryotes > Bacteria > Clostridia > Anoxybacter)
Projected from a reference pathway through KEGG orthologs, so not all of it need apply to this organism.
Only part of this genome's gene assignments is listed here.
Class: Metabolism > Xenobiotics biodegradation and metabolism

Reactions:
  3-Hydroxy-5-oxohexanoate => 3-Hydroxy-5-oxohexanoyl-CoA. 3-Hydroxy-5-oxohexanoate + Acetyl-CoA <=> 3-Hydroxy-5-oxohexanoyl-CoA + Acetate (R07832, EC 2.8.3.8). Catalysed by acetate CoA/acetoacetate CoA-transferase beta subunit: BBF96_12040.
